One subsystem of EMBL GEMs Sphingorhabdus flavimaris SMR4y, a genome-scale metabolic model of Sphingorhabdus flavimaris SMR4y: 11 reactions and 12 genes.
The model file names no subsystems; reactions are grouped by the subsystem or pathway that their identifiers have in BiGG, VMH, KEGG or MetaCyc, so a group may be only a fragment of its pathway.

1. N-Formyl-L-glutamate amidohydrolase, EC 3.5.1.68
   H2O + N-Formyl-L-glutamate → Formate + L-Glutamate + 2 H+  (cytosol)
   Genes: WP_089134047.1

2. Histidinol-phosphate transaminase, EC 2.6.1.9
   L-Glutamate + 3-(Imidazol-4-yl)-2-oxopropyl phosphate → 2-Oxoglutarate + L-Histidinol phosphate  (cytosol)
   Genes: WP_089133719.1

3. Histidinol-phosphatase, EC 3.1.3.15
   H2O + L-Histidinol phosphate → L-Histidinol + Phosphate  (cytosol)
   Genes: WP_089133729.1 or WP_089134305.1

4. Histidinol dehydrogenase, EC 1.1.1.23
   H2O + L-Histidinol + 2 NAD+ → 3 H+ + L-Histidine + 2 NADH  (cytosol)
   Genes: WP_089131744.1

5. Phosphoribosylpyrophosphate synthetase, EC 2.7.6.1
   ATP + Alpha-D-Ribose 5-phosphate ⇌ AMP + H+ + 5-Phospho-alpha-D-ribose 1-diphosphate  (cytosol)
   Genes: WP_089133731.1

6. ATP phosphoribosyltransferase, EC 2.4.2.17
   ATP + 5-Phospho-alpha-D-ribose 1-diphosphate → Diphosphate + 1-(5-Phosphoribosyl)-ATP  (cytosol)
   Genes: WP_089131743.1

7. Phosphoribosyl-ATP pyrophosphatase, EC 3.6.1.31
   H2O + 1-(5-Phosphoribosyl)-ATP → H+ + Diphosphate + 1-(5-Phosphoribosyl)-AMP  (cytosol)
   Genes: WP_089132758.1 or WP_089134310.1

8. Phosphoribosyl-AMP cyclohydrolase, EC 3.5.4.19
   H2O + 1-(5-Phosphoribosyl)-AMP → 1-(5-Phosphoribosyl)-5-[(5-phosphoribosylamino)methylideneamino]imidazole-4-carboxamide  (cytosol)
   Genes: WP_089132758.1 or WP_089134310.1

9. 1-(5-phosphoribosyl)-5-[(5-phosphoribosylamino)methylideneamino)imidazole-4-carboxamide isomerase, EC 5.3.1.16
   1-(5-Phosphoribosyl)-5-[(5-phosphoribosylamino)methylideneamino]imidazole-4-carboxamide ⇌ 5-[(5-phospho-1-deoxyribulos-1-ylamino)methylideneamino]-1-(5-phosphoribosyl)imidazole-4-carboxamide  (cytosol)
   Genes: WP_089134307.1

10. Imidazole-glycerol-3-phosphate synthase, EC 4.1.3.-
   L-Glutamine + 5-[(5-phospho-1-deoxyribulos-1-ylamino)methylideneamino]-1-(5-phosphoribosyl)imidazole-4-carboxamide → 5-Amino-1-(5-Phospho-D-ribosyl)imidazole-4-carboxamide + D-erythro-1-(Imidazol-4-yl)glycerol 3-phosphate + L-Glutamate + H+  (cytosol)
   Genes: WP_089134306.1 and WP_089134308.1

11. Imidazoleglycerol-phosphate dehydratase, EC 4.2.1.19
   D-erythro-1-(Imidazol-4-yl)glycerol 3-phosphate → H2O + 3-(Imidazol-4-yl)-2-oxopropyl phosphate  (cytosol)
   Genes: WP_089134305.1

Genes: WP_089131743.1, WP_089131744.1, WP_089133729.1, WP_089134305.1, WP_089133719.1, WP_089134306.1, WP_089134308.1, WP_089134047.1, WP_089132758.1, WP_089134310.1, WP_089134307.1, WP_089133731.1

Subsystem: Histidine metabolism